One subsystem of EMBL GEMs Lactobacillus diolivorans DSM 14421, a genome-scale metabolic model of Lactobacillus diolivorans DSM 14421: 5 reactions and 2 genes.
The model file names no subsystems; reactions are grouped by the subsystem or pathway that their identifiers have in BiGG, VMH, KEGG or MetaCyc, so a group may be only a fragment of its pathway.

- 4-Amino-5-hydroxymethyl-2-methylpyrimidine + CTP => 4-Amino-2-methyl-5-phosphomethylpyrimidine + CDP + H+ in the cytosol. Hydroxymethylpyrimidine kinase (CTP), encoded by WP_057865006.1.
- 4-Amino-5-hydroxymethyl-2-methylpyrimidine + UTP => 4-Amino-2-methyl-5-phosphomethylpyrimidine + H+ + UDP in the cytosol. Hydroxymethylpyrimidine kinase (UTP), encoded by WP_057865006.1.
- 4-Amino-5-hydroxymethyl-2-methylpyrimidine + GTP => 4-Amino-2-methyl-5-phosphomethylpyrimidine + GDP + H+ in the cytosol. Hydroxymethylpyrimidine kinase (GTP), encoded by WP_057865006.1.
- FADH2 + H+ + 5,10-Methylenetetrahydrofolate => 5-Methyltetrahydrofolate + FAD in the cytosol. 5,10-methylenetetrahydrofolate reductase (FADH2) (EC 1.7.99.5), no gene assigned.
- D-4'-Phosphopantothenate + CTP + L-Cysteine => N-((R)-4-Phosphopantothenoyl)-L-cysteine + CDP + H+ + Phosphate in the cytosol. Phosphopantothenate-cysteine ligase (EC 6.3.2.5), encoded by WP_057865591.1.

Genes: WP_057865006.1, WP_057865591.1

Subsystem: Vitamins and Cofactor Biosynthesis